Transport in Frischella perrara PEB0191
Subsystem of EMBL GEMs Frischella perrara PEB0191, a genome-scale metabolic model of Frischella perrara PEB0191. It holds 56 reactions and 52 genes.
The model file names no subsystems; reactions are grouped by the subsystem or pathway that their identifiers have in BiGG, VMH, KEGG or MetaCyc, so a group may be only a fragment of its pathway.

1. 2  hydroxymethyl phenol transport inout via proton symport (2HXMPt6)
   H+ [extracellular space] + 2 Hydroxymethyl phenol [extracellular space] ⇌ H+ [cytosol] + 2 Hydroxymethyl phenol [cytosol]

2. 2 Phosphoglycolate transport inout via proton symport (2PGLYCt6)
   H+ [extracellular space] + 2-Phosphoglycolate [extracellular space] ⇌ 2-Phosphoglycolate [cytosol] + H+ [cytosol]

3. L arabinitol transport via passive diffusion (ABTt_1)
   L Arabinitol [extracellular space] ⇌ L Arabinitol [cytosol]

4. Adenosine transport in via proton symport (ADNt2)
   Adenosine [extracellular space] + H+ [extracellular space] → Adenosine [cytosol] + H+ [cytosol]
   Genes: WP_039105294.1

5. L-aspartate transport via ABC system (ASPabc), EC 3.6.3.21
   ATP [cytosol] + H2O [cytosol] + L-Aspartate [extracellular space] → ADP [cytosol] + L-Aspartate [cytosol] + H+ [cytosol] + Phosphate [cytosol]
   Genes: WP_039104920.1 and WP_039104921.1 and WP_039104923.1 and WP_052236845.1

6. L aspartate reversible transport via proton symport (ASPt2r)
   L-Aspartate [extracellular space] + H+ [extracellular space] ⇌ L-Aspartate [cytosol] + H+ [cytosol]
   Genes: WP_039103503.1

7. Cadmium transport out via ABC system (CD2abc1), EC 3.6.3.46
   ATP [cytosol] + Cadmium [cytosol] + H2O [cytosol] → ADP [cytosol] + H+ [cytosol] + Phosphate [cytosol] + Cadmium [extracellular space]

8. Cellobiose transport via PEP:Pyr PTS (CELLBpts_1)
   Phosphoenolpyruvate [cytosol] + Cellobiose [extracellular space] → Pyruvate [periplasm] + 6pgg c [cytosol]
   Genes: WP_039105449.1

9. Citrate transport via acetate antiport (CITACt)
   Acetate [cytosol] + Citrate [extracellular space] → Citrate [cytosol] + Acetate [extracellular space]
   Genes: WP_052236706.1

10. Citrate transport in via Ca complex (CITt14)
   Calcium [extracellular space] + Citrate [extracellular space] + H+ [extracellular space] → Calcium [cytosol] + Citrate [cytosol] + H+ [cytosol]

11. L-carnitine transport via ABC system (CRNabc)
   ATP [cytosol] + H2O [cytosol] + L-Carnitine [extracellular space] → ADP [cytosol] + L-Carnitine [cytosol] + H+ [cytosol] + Phosphate [cytosol]

12. Copper export via ATPase (Cut1), EC 3.6.3.4
   ATP [cytosol] + Cu2+ [cytosol] + H2O [cytosol] → ADP [cytosol] + H+ [cytosol] + Phosphate [cytosol] + Cu2+ [extracellular space]
   Genes: WP_082018353.1

13. Cytidine transport in via proton symport (CYTDt2)
   Cytidine [extracellular space] + H+ [extracellular space] → Cytidine [cytosol] + H+ [cytosol]
   Genes: WP_039105265.1 or WP_039105294.1

14. D-alanine transport via proton symport (DALAt2r)
   D-Alanine [extracellular space] + H+ [extracellular space] ⇌ D-Alanine [cytosol] + H+ [cytosol]
   Genes: WP_039103492.1

15. Dodecanoate transport via proton symport (DDCAt2pp)
   Dodecanoate (n-C12:0) [periplasm] + H+ [periplasm] → Dodecanoate (n-C12:0) [cytosol] + H+ [cytosol]

16. D-serine transport via proton symport (DSERt2)
   H+ [extracellular space] + D-Serine [extracellular space] ⇌ H+ [cytosol] + D-Serine [cytosol]
   Genes: WP_039103492.1

17. Iron (II) transport via ABC system (FE2abc)
   ATP [cytosol] + H2O [cytosol] + Fe2+ [extracellular space] → ADP [cytosol] + Fe2+ [cytosol] + H+ [cytosol] + Phosphate [cytosol]
   Genes: WP_039105012.1 or (WP_039105621.1 and WP_052236913.1)

18. Iron (III) transport via ABC system (FE3abc), EC 3.6.3.30
   ATP [cytosol] + H2O [cytosol] + Fe3+ [extracellular space] → ADP [cytosol] + Fe3+ [cytosol] + H+ [cytosol] + Phosphate [cytosol]
   Genes: WP_039105621.1 and WP_052236913.1

19. D-fructose transport via PEP:Pyr PTS (FRUpts)
   Phosphoenolpyruvate [cytosol] + D-Fructose [extracellular space] → D-Fructose 1-phosphate [cytosol] + Pyruvate [cytosol]
   Genes: WP_039103231.1 and WP_039103233.1 and WP_039105038.1 and WP_039105040.1

20. Galactitol transport via PEP:Pyr PTS (GALTpts)
   Phosphoenolpyruvate [cytosol] + Galactitol [extracellular space] → Galactitol 1-phosphate [cytosol] + Pyruvate [cytosol]
   Genes: WP_039104407.1 and WP_039104408.1 and WP_082018237.1

21. D-glucosamine transport via PEP:Pyr PTS (GAMpts)
   Phosphoenolpyruvate [cytosol] + D-Glucosamine [extracellular space] → D-Glucosamine 6-phosphate [cytosol] + Pyruvate [cytosol]
   Genes: WP_039103231.1 and WP_039103233.1 and WP_039105133.1 and WP_039105135.1 and WP_039105137.1

22. D-glucose transport via PEP:Pyr PTS (GLCpts)
   Phosphoenolpyruvate [cytosol] + D-Glucose [extracellular space] → D-Glucose 6-phosphate [cytosol] + Pyruvate [cytosol]
   Genes: WP_039103231.1 and WP_039103233.1 and WP_039105133.1 and WP_039105135.1 and WP_039105137.1

23. L-glutamate transport via ABC system (GLUabc), EC 3.6.3.21
   ATP [cytosol] + H2O [cytosol] + L-Glutamate [extracellular space] → ADP [cytosol] + L-Glutamate [cytosol] + H+ [cytosol] + Phosphate [cytosol]
   Genes: (WP_039106821.1 and WP_052236842.1) or (WP_039104920.1 and WP_039104921.1 and WP_039104923.1 and WP_052236845.1)

24. L glutamate transport via proton symport  reversible (GLUt2r)
   L-Glutamate [extracellular space] + H+ [extracellular space] ⇌ L-Glutamate [cytosol] + H+ [cytosol]
   Genes: WP_039103503.1

25. Na+/glutamate symport (GLUt4)
   L-Glutamate [extracellular space] + Sodium [extracellular space] → L-Glutamate [cytosol] + Sodium [cytosol]
   Genes: WP_000599533.1 or WP_039104212.1

26. Glycine betaine transport via proton symport, reversible (GLYBt2r)
   Glycine betaine [extracellular space] + H+ [extracellular space] ⇌ Glycine betaine [cytosol] + H+ [cytosol]

27. Hexadecanoate transport via proton symport (HDCAt2pp)
   H+ [periplasm] + Hexadecanoate (n-C16:0) [periplasm] → H+ [cytosol] + Hexadecanoate (n-C16:0) [cytosol]
   Genes: WP_039103425.1

28. Mercury transport (HGt)
   Hg2+ [extracellular space] ⇌ Hg2+ [cytosol]

29. Hydroquinone transport inout via proton symport (HQNt6)
   H+ [extracellular space] + Hydroquinone [extracellular space] ⇌ H+ [cytosol] + Hydroquinone [cytosol]

30. L isoleucine reversible transport via proton symport (ILEt2r)
   H+ [extracellular space] + L-Isoleucine [extracellular space] ⇌ H+ [cytosol] + L-Isoleucine [cytosol]
   Genes: WP_039104726.1

31. Inosine transport in via proton symport (INSt2)
   H+ [extracellular space] + Inosine [extracellular space] → H+ [cytosol] + Inosine [cytosol]
   Genes: WP_039105294.1

32. L leucine reversible transport via proton symport (LEUt2r)
   H+ [extracellular space] + L-Leucine [extracellular space] ⇌ H+ [cytosol] + L-Leucine [cytosol]
   Genes: WP_039104726.1

33. D-mannose transport via PEP:Pyr PTS (MANpts)
   Phosphoenolpyruvate [cytosol] + D-Mannose [extracellular space] → D-Mannose 6-phosphate [cytosol] + Pyruvate [cytosol]
   Genes: WP_039103231.1 and WP_039103233.1 and WP_039105133.1 and WP_039105135.1 and WP_039105137.1

34. L-methionine transport via ABC system (METabc)
   ATP [cytosol] + H2O [cytosol] + L-Methionine [extracellular space] → ADP [cytosol] + H+ [cytosol] + L-Methionine [cytosol] + Phosphate [cytosol]
   Genes: WP_039103263.1 and WP_039103264.1 and WP_082018327.1

35. Magnesium transport in/out via permease (no H+) (MGt5)
   Magnesium [extracellular space] → Magnesium [cytosol]
   Genes: WP_039104792.1

36. Nickel transport via ABC system (NIabc), EC 3.6.3.24
   ATP [cytosol] + H2O [cytosol] + Nickel [extracellular space] → ADP [cytosol] + H+ [cytosol] + Nickel [cytosol] + Phosphate [cytosol]

37. Octadecanoate transport via proton symport (OCDCAt2pp)
   H+ [periplasm] + Octadecanoate (n-C18:0) [periplasm] → H+ [cytosol] + Octadecanoate (n-C18:0) [cytosol]
   Genes: WP_039106639.1

38. Octadecenoate transport via proton symport (OCDCEAt2pp)
   H+ [periplasm] + Octadecenoate (n-C18:1) [periplasm] → H+ [cytosol] + Octadecenoate (n-C18:1) [cytosol]
   Genes: WP_039106639.1

39. Putrescine transport via ABC system (PTRCabc), EC 3.6.3.31
   ATP [cytosol] + H2O [cytosol] + Putrescine [extracellular space] → ADP [cytosol] + H+ [cytosol] + Phosphate [cytosol] + Putrescine [cytosol]
   Genes: WP_039104341.1 and WP_039104342.1 and WP_039106621.1 and WP_039106623.1

40. Raffinose transport in via proton symport (RAFFINt2)
   H+ [extracellular space] + Raffinose [extracellular space] → H+ [cytosol] + Raffinose [cytosol]

41. L serine reversible transport via proton symport (SERt2r)
   H+ [extracellular space] + L-Serine [extracellular space] ⇌ H+ [cytosol] + L-Serine [cytosol]
   Genes: WP_039106323.1

42. SKMt2
   H+ [extracellular space] + Shikimate [extracellular space] ⇌ H+ [cytosol] + Shikimate [cytosol]
   Genes: WP_039103817.1

43. Spermidine transport via ABC system (SPMDabc), EC 3.6.3.31
   ATP [cytosol] + H2O [cytosol] + Spermidine [extracellular space] → ADP [cytosol] + H+ [cytosol] + Phosphate [cytosol] + Spermidine [cytosol]

44. Sulfur diffusion (St)
   Sulfur [extracellular space] ⇌ Sulfur [cytosol]
   Genes: none (spontaneous)

45. Sucrose transport via PEP:Pyr PTS (SUCpts)
   Phosphoenolpyruvate [cytosol] + Sucrose [extracellular space] → Pyruvate [cytosol] + Sucrose 6-phosphate [cytosol]
   Genes: WP_039103227.1

46. Sulfate transport via ABC system (SULabc), EC 3.6.3.25
   ATP [cytosol] + H2O [cytosol] + Sulfate [extracellular space] → ADP [cytosol] + H+ [cytosol] + Phosphate [cytosol] + Sulfate [cytosol]
   Genes: WP_039103858.1

47. Thiamine transport via ABC system (THMabc)
   ATP [cytosol] + H2O [cytosol] + Thiamin [extracellular space] → ADP [cytosol] + H+ [cytosol] + Phosphate [cytosol] + Thiamin [cytosol]
   Genes: WP_039104708.1 and WP_039104719.1 and WP_082018256.1

48. Thymidine transport in via proton symport (THMDt2)
   H+ [extracellular space] + Thymidine [extracellular space] → H+ [cytosol] + Thymidine [cytosol]
   Genes: WP_039105265.1 or WP_039105294.1

49. Trehalose transport via PEP:Pyr PTS (TREpts), EC 2.7.1.69
   Phosphoenolpyruvate [cytosol] + Trehalose [extracellular space] → Pyruvate [cytosol] + Alpha,alpha'-Trehalose 6-phosphate [cytosol]
   Genes: WP_039103231.1 and WP_039103233.1 and WP_039103235.1 and WP_039106120.1

50. Thiosulfate transport via ABC system (TSULabc), EC 3.6.3.25
   ATP [cytosol] + H2O [cytosol] + Thiosulfate [extracellular space] → ADP [cytosol] + H+ [cytosol] + Phosphate [cytosol] + Thiosulfate [cytosol]
   Genes: WP_039103858.1

51. Uracil transport in via proton symport (URAt2)
   H+ [extracellular space] + Uracil [extracellular space] → H+ [cytosol] + Uracil [cytosol]
   Genes: WP_082018326.1

52. L valine reversible transport via proton symport (VALt2r)
   H+ [extracellular space] + L-Valine [extracellular space] ⇌ H+ [cytosol] + L-Valine [cytosol]
   Genes: WP_039104726.1

53. Formate transport in via proton symport (FORt2)
   Formate [extracellular space] + H+ [extracellular space] → Formate [cytosol] + H+ [cytosol]
   Genes: WP_039103548.1

54. Formate transport via diffusion (FORti)
   Formate [cytosol] → Formate [extracellular space]
   Genes: WP_039103548.1

55. Nitrite transport in via proton symport, reversible (NO2t2r)
   H+ [extracellular space] + Nitrite [extracellular space] ⇌ H+ [cytosol] + Nitrite [cytosol]
   Genes: WP_039103297.1 or WP_052236655.1

56. Nitrate transport in via nitrite antiport (NO3t7)
   Nitrite [cytosol] + Nitrate [extracellular space] → Nitrate [cytosol] + Nitrite [extracellular space]
   Genes: WP_039103297.1

Genes: WP_039105294.1, WP_039104920.1, WP_039104921.1, WP_039104923.1, WP_052236845.1, WP_039103503.1, WP_039105449.1, WP_052236706.1, WP_082018353.1, WP_039105265.1, WP_039103492.1, WP_039105012.1, WP_039105621.1, WP_052236913.1, WP_039103548.1, WP_039103231.1, WP_039103233.1, WP_039105038.1, WP_039105040.1, WP_039104407.1, WP_039104408.1, WP_082018237.1, WP_039105133.1, WP_039105135.1, WP_039105137.1, WP_039106821.1, WP_052236842.1, WP_000599533.1, WP_039104212.1, WP_039103425.1, WP_039104726.1, WP_039103263.1, WP_039103264.1, WP_082018327.1, WP_039104792.1, WP_039103297.1, WP_052236655.1, WP_039106639.1, WP_039104341.1, WP_039104342.1, WP_039106621.1, WP_039106623.1, WP_039106323.1, WP_039103817.1, WP_039103227.1, WP_039103858.1, WP_039104708.1, WP_039104719.1, WP_082018256.1, WP_039103235.1, WP_039106120.1, WP_082018326.1